Organism: Tilletiopsis washingtonensis. Proteins placed by automatic annotation (unreviewed entries).

Sub-pathway: 2-hydroxy-3-oxobutyl phosphate from D-ribulose 5-phosphate
Step 1 of 1: 3,4-dihydroxy-2-butanone-4-phosphate synthase (EC 4.1.99.12). Genes: FA09DRAFT_305906 (A0A316ZED9)
  D-ribulose 5-phosphate = (2S)-2-hydroxy-3-oxobutyl phosphate + formate + H(+) [RHEA:18457]

Sub-pathway: riboflavin from 2-hydroxy-3-oxobutyl phosphate and 5-amino-6-(D-ribitylamino)uracil
Step 1 of 2: 6,7-dimethyl-8-ribityllumazine synthase (EC 2.5.1.78). Genes: FA09DRAFT_327422 (A0A316ZGQ6)
  (2S)-2-hydroxy-3-oxobutyl phosphate + 5-amino-6-(D-ribitylamino)uracil = 6,7-dimethyl-8-(1-D-ribityl)lumazine + phosphate + 2 H2O + H(+) [RHEA:26152]

Pathway: riboflavin biosynthesis (cofactor biosynthesis) in Tilletiopsis washingtonensis.
